Isomerases: intramolecular transferases (EC 5.4) in the metabolic network seed_Seed269797_3 of Methanosarcina barkeri MS

- chorismate hydroxymutase (rxn01258): chorismate <=> isochorismate [cytoplasm]. EC 5.4.4.2
- 2-Phospho-D-glycerate 2,3-phosphomutase (rxn01106): (2R)-2-phosphoglycerate <=> (2R)-3-phosphoglycerate [cytoplasm]. Genes: peg.1233 or peg.334 or peg.2511 or peg.1888. EC 5.4.2.11, 5.4.2.12
- Chorismate pyruvatemutase (rxn01256): chorismate => prephenate [cytoplasm]. Genes: peg.3094. EC 5.4.99.5
- R05814 (rxn04052): Co-precorrin-8X <=> cob(II)yrinate [cytoplasm]. Genes: peg.845. EC 5.4.99.60
- L-Lysine 2,3-aminomutase (rxn00321): L-lysine <=> (3S)-3,6-diaminohexanoate [cytoplasm]. Genes: peg.910. EC 5.4.3.2
- beta-D-Glucose 1-phosphate 1,6-phosphomutase (rxn01967): beta-D-glucose 6-phosphate <=> beta-D-glucose 1-phosphate [cytoplasm]. Genes: peg.128. EC 5.4.2.6
- D-mannose 6-phosphate 1,6-phosphomutase (rxn01329): alpha-D-mannose 1-phosphate <=> alpha-D-mannose 6-phosphate [cytoplasm]. Genes: peg.1891 or peg.2990 or peg.3304 or peg.79. EC 5.4.2.8, 5.4.2.2
- alpha-D-Glucose 1-phosphate 1,6-phosphomutase (rxn00704): D-glucose 6-phosphate <=> alpha-D-glucose 1-phosphate [cytoplasm]. EC 5.4.2.2, 5.4.2.5
- Precorrin 8X 11,12-methylmutase (rxn03512): Hydrogenobyrinate <=> H(+) + precorrin-8X [cytoplasm]. Genes: peg.845. EC 5.4.99.61
- D-Glucosamine 1-phosphate 1,6-phosphomutase (rxn01485): alpha-D-glucosamine 6-phosphate <=> alpha-D-glucosamine 1-phosphate [cytoplasm]. Genes: peg.1891 or peg.3304 or peg.79. EC 5.4.2.10
- (S)-4-Amino-5-oxopentanoate 4,5-aminomutase (rxn01629): (S)-4-amino-5-oxopentanoate <=> 5-aminolevulinate [cytoplasm]. Genes: peg.1445. EC 5.4.3.8
